# Cytoskeleton organisation > microfilament network > myosin microfilament-based motor protein activities > myosin adaptor protein *(MadB)

Organism: Solanum tuberosum
Source: MapMan bin assignment (Mercator4 v7, UniTato)

Genes assigned to this bin (5):
Soltu.DM.02G004490, Soltu.DM.02G020700, Soltu.DM.06G019520, Soltu.DM.07G002800, Soltu.DM.08G010920

Identifier: 20.2.4.5
Parent bin: Cytoskeleton organisation > microfilament network > myosin microfilament-based motor protein activities
